Pathway: Pantothenate and CoA biosynthesis - Hydrogenimonas sp. MAG
KEGG pathway hyo00770
Organism: Hydrogenimonas sp. MAG (Prokaryotes > Bacteria > Campylobacterota > Hydrogenimonas)
Genes are placed on KEGG's reference pathway by orthology. The organism may not use every step.
Class: Metabolism > Metabolism of cofactors and vitamins

## Pantothenate biosynthesis, valine/L-aspartate => pantothenate (module M00119, complete in this genome)
(1) L-Valine <=> 3-Methyl-2-oxobutanoic acid. L-Valine + 2-Oxoglutarate <=> 3-Methyl-2-oxobutanoic acid + L-Glutamate (R01214, EC 2.6.1.42). Catalysed by branched-chain amino acid aminotransferase: NNO_0244.
(2) 3-Methyl-2-oxobutanoic acid => 2-Dehydropantoate. 5,10-Methylenetetrahydrofolate + 3-Methyl-2-oxobutanoic acid + H2O <=> Tetrahydrofolate + 2-Dehydropantoate (R01226, EC 2.1.2.11). Catalysed by 3-methyl-2-oxobutanoate hydroxymethyltransferase: NNO_0375.
(3) 2-Dehydropantoate <=> (R)-Pantoate. (R)-Pantoate + NADP+ <=> 2-Dehydropantoate + NADPH + H+ (R02472, EC 1.1.1.169). Catalysed by 2-dehydropantoate 2-reductase: NNO_1699.
(4) New starting compound: L-Aspartate => beta-Alanine. L-Aspartate <=> beta-Alanine + CO2 (R00489, EC 4.1.1.11). Catalysed by aspartate 1-decarboxylase: NNO_2007.
(5) (R)-Pantoate + beta-Alanine => Pantothenate. ATP + (R)-Pantoate + beta-Alanine <=> AMP + Diphosphate + Pantothenate (R02473, EC 6.3.2.1). Catalysed by pantoate--beta-alanine ligase: NNO_1935.

## Coenzyme A biosynthesis, pantothenate => CoA (module M00120, complete in this genome)
(1) Pantothenate => D-4'-Phosphopantothenate. ATP + Pantothenate <=> ADP + D-4'-Phosphopantothenate (R03018, EC 2.7.1.33). Catalysed by type III pantothenate kinase: NNO_0710.
(2) D-4'-Phosphopantothenate => (R)-4'-Phosphopantothenoyl-L-cysteine. CTP + D-4'-Phosphopantothenate + L-Cysteine <=> CMP + Diphosphate + (R)-4'-Phosphopantothenoyl-L-cysteine (R04231, EC 6.3.2.5). Catalysed by phosphopantothenoylcysteine decarboxylase / phosphopantothenate---cysteine ligase: NNO_0786.
(3) (R)-4'-Phosphopantothenoyl-L-cysteine => Pantetheine 4'-phosphate. (R)-4'-Phosphopantothenoyl-L-cysteine <=> Pantetheine 4'-phosphate + CO2 (R03269, EC 4.1.1.36). Catalysed by phosphopantothenoylcysteine decarboxylase / phosphopantothenate---cysteine ligase: NNO_0786.
(4) Pantetheine 4'-phosphate <=> Dephospho-CoA. ATP + Pantetheine 4'-phosphate <=> Diphosphate + Dephospho-CoA (R03035, EC 2.7.7.3). Catalysed by pantetheine-phosphate adenylyltransferase: NNO_0823.
(5) Dephospho-CoA => CoA. ATP + Dephospho-CoA <=> ADP + CoA (R00130, EC 2.7.1.24). Catalysed by dephospho-CoA kinase: NNO_2111.

## Further reactions
* CoA + Apo-[acyl-carrier protein] => Acyl-carrier protein + Adenosine 3',5'-bisphosphate. CoA + Apo-[acyl-carrier protein] <=> Adenosine 3',5'-bisphosphate + Acyl-carrier protein (R01625, EC 2.7.8.7). Catalysed by holo-[acyl-carrier protein] synthase: NNO_0862.
* Pyruvate => (S)-2-Acetolactate. (S)-2-Acetolactate + CO2 <=> 2 Pyruvate (R00226, EC 2.2.1.6). Catalysed by acetolactate synthase I/II/III large subunit: NNO_0807; acetolactate synthase I/III small subunit: NNO_0808.
* (S)-2-Acetolactate => (R)-2,3-Dihydroxy-3-methylbutanoate. (R)-2,3-Dihydroxy-3-methylbutanoate + NADP+ <=> (S)-2-Acetolactate + NADPH + H+ (R04439, EC 1.1.1.86). Catalysed by ketol-acid reductoisomerase: NNO_0722.
* (R)-2,3-Dihydroxy-3-methylbutanoate => 3-Methyl-2-oxobutanoic acid. (R)-2,3-Dihydroxy-3-methylbutanoate <=> 3-Methyl-2-oxobutanoic acid + H2O (R04441, EC 4.2.1.9). Catalysed by dihydroxy-acid dehydratase: NNO_2086.
* Pantetheine => Pantetheine 4'-phosphate. ATP + Pantetheine <=> ADP + Pantetheine 4'-phosphate (R02971, EC 2.7.1.33). Catalysed by type III pantothenate kinase: NNO_0710.
* N-((R)-Pantothenoyl)-L-cysteine => (R)-4'-Phosphopantothenoyl-L-cysteine. ATP + N-((R)-Pantothenoyl)-L-cysteine <=> ADP + (R)-4'-Phosphopantothenoyl-L-cysteine (R04391, EC 2.7.1.33). Catalysed by type III pantothenate kinase: NNO_0710.

## Modules complete in this genome
* Valine/isoleucine biosynthesis, pyruvate => valine / 2-oxobutanoate => isoleucine (M00019)
* Pantothenate biosynthesis, valine/L-aspartate => pantothenate (M00119)
* Coenzyme A biosynthesis, pantothenate => CoA (M00120)
